# Nutrient uptake > nitrogen assimilation > nitrate uptake system > nitrate transceptor (NRT1.1)

Organism: Schrenkiella parvula
Source: MapMan bin assignment (PLAZA 5.0)

Genes assigned to this bin (1):
- Sp1g10790

Identifier: 25.1.2.1
Parent bin: Nutrient uptake > nitrogen assimilation > nitrate uptake system
